Fructose and mannose metabolism - Pseudoxanthomonas daejeonensis
KEGG pathway pdd00051
Organism: Pseudoxanthomonas daejeonensis (Prokaryotes > Bacteria > other Gammaproteobacteria > Pseudoxanthomonas)
The steps and any description are KEGG's general ones. This genome's genes are matched to them by orthology.
Only part of this genome's gene assignments is listed here.
Class: Metabolism > Carbohydrate metabolism

GDP-Man biosynthesis, Fru-6P => GDP-Man (module M01000, complete in this genome):
(1) D-Fructose 6-phosphate <=> D-Mannose 6-phosphate. D-Mannose 6-phosphate <=> D-Fructose 6-phosphate (R00772, EC 5.3.1.8). Catalysed by mannose-1-phosphate guanylyltransferase / mannose-6-phosphate isomerase: MNQ95_09790.
(2) D-Mannose 6-phosphate <=> D-Mannose 1-phosphate (R01818, EC 5.4.2.8). Catalysed by phosphomannomutase / phosphoglucomutase: MNQ95_05595, MNQ95_09795.
(3) D-Mannose 1-phosphate => GDP-mannose. GTP + D-Mannose 1-phosphate <=> Diphosphate + GDP-mannose (R00885, EC 2.7.7.13). Catalysed by mannose-1-phosphate guanylyltransferase / mannose-6-phosphate isomerase: MNQ95_09790.

GDP-D-Rha biosynthesis, GDP-Man => GDP-D-Rha (module M01018, complete in this genome):
(1) GDP-mannose => GDP-4-dehydro-6-deoxy-D-mannose. GDP-mannose <=> GDP-4-dehydro-6-deoxy-D-mannose + H2O (R00888, EC 4.2.1.47). Catalysed by GDPmannose 4,6-dehydratase: gmd (MNQ95_09685).
(2) GDP-4-dehydro-6-deoxy-D-mannose <=> GDP-6-deoxy-D-mannose. GDP-6-deoxy-D-mannose + NAD+ <=> GDP-4-dehydro-6-deoxy-D-mannose + NADH + H+ (R03397, EC 1.1.1.281). Catalysed by GDP-4-dehydro-6-deoxy-D-mannose reductase: MNQ95_09680. Alternatively: GDP-6-deoxy-D-mannose + NADP+ <=> GDP-4-dehydro-6-deoxy-D-mannose + NADPH + H+ (R03399, EC 1.1.1.281). Catalysed by GDP-4-dehydro-6-deoxy-D-mannose reductase: MNQ95_09680.

Further reactions:
  D-Fructose => D-Fructose 6-phosphate. ATP + D-Fructose <=> ADP + D-Fructose 6-phosphate (R00760, EC 2.7.1.4). Catalysed by fructokinase: MNQ95_05930, MNQ95_07010.
  D-Fructose 6-phosphate => D-Fructose 1,6-bisphosphate. ATP + D-Fructose 6-phosphate <=> ADP + D-Fructose 1,6-bisphosphate (R00756, EC 2.7.1.11). Catalysed by ATP-dependent phosphofructokinase / diphosphate-dependent phosphofructokinase: MNQ95_03795.
  D-Fructose 6-phosphate <=> D-Fructose 1,6-bisphosphate. Diphosphate + D-Fructose 6-phosphate <=> Orthophosphate + D-Fructose 1,6-bisphosphate (R00764, EC 2.7.1.90). Catalysed by ATP-dependent phosphofructokinase / diphosphate-dependent phosphofructokinase: MNQ95_03795.
  D-Fructose 1,6-bisphosphate <=> D-Glyceraldehyde 3-phosphate. D-Fructose 1,6-bisphosphate <=> Glycerone phosphate + D-Glyceraldehyde 3-phosphate (R01068, EC 4.1.2.13). Catalysed by fructose-bisphosphate aldolase, class I: MNQ95_06255, MNQ95_10450.
  D-Glyceraldehyde 3-phosphate <=> Glycerone phosphate (R01015, EC 5.3.1.1). Catalysed by triosephosphate isomerase (TIM): tpiA (MNQ95_12695).
  D-Fructose 1-phosphate <=> Glycerone phosphate + D-Glyceraldehyde (R02568, EC 4.1.2.13). Catalysed by fructose-bisphosphate aldolase, class I: MNQ95_06255, MNQ95_10450.
  D-Mannose => D-Mannose 6-phosphate. Protein N(pi)-phospho-L-histidine + D-Mannose <=> Protein histidine + D-Mannose 6-phosphate (R02630, EC 2.7.1.191). Catalysed by mannose PTS system EIIA component: MNQ95_12045.
  1,4-beta-D-Mannan => D-Mannose. 1,4-beta-D-Mannan + (n-1) H2O <=> n D-Mannose (R01332, EC 3.2.1.78). Catalysed by mannan endo-1,4-beta-mannosidase: MNQ95_03855.
  D-Sorbitol <=> D-Fructose. D-Sorbitol + NAD+ <=> D-Fructose + NADH + H+ (R00875, EC 1.1.1.-). Catalysed by galactitol 2-dehydrogenase / sorbitol dehydrogenase: MNQ95_05925.
  alpha-D-Glucose <=> D-Fructose (R00878, EC 5.3.1.5). Catalysed by xylose isomerase: xylA (MNQ95_04615).

Modules complete in this genome:
  GDP-Man biosynthesis, Fru-6P => GDP-Man (M01000)
  GDP-D-Rha biosynthesis, GDP-Man => GDP-D-Rha (M01018)
